Organism: Streptomyces atratus. Proteins placed by automatic annotation (unreviewed entries).

Sub-pathway: pyridoxal 5'-phosphate from pyridoxine 5'-phosphate
Step 1 of 1: pyridoxal 5'-phosphate synthase (EC 1.4.3.5). Genes: pdxH (SAMN02787144_1007236, A0A1K2ASI9)
  pyridoxine 5'-phosphate + O2 = pyridoxal 5'-phosphate + H2O2 [RHEA:15149]
  pyridoxamine 5'-phosphate + O2 + H2O = pyridoxal 5'-phosphate + H2O2 + NH4(+) [RHEA:15817]

Pathway: pyridoxal 5'-phosphate salvage (cofactor metabolism) in Streptomyces atratus.
